Pantothenate/CoA biosynthesis in Bernardetia litoralis DSM 6794

Genome GCF_000265505.1 (Bacteroidota); 7 of 13 orthologous groups present.

- PanB, Ketopantoate hydroxymethyltransferase (COG0413; EC 2.1.2.11): FLELI_RS15480 (WP_014798919.1, 273 aa)
- PanE, Ketopantoate reductase (COG1893; EC 1.1.1.169): FLELI_RS11170 (WP_014798099.1, 313 aa)
- PanD, Aspartate 1-decarboxylase (COG0853; EC 4.1.1.11): FLELI_RS17270 (WP_014799262.1, 115 aa)
- PanC, Pantothenate synthetase (pantoate--beta-alanine ligase, AMP-forming) (COG0414; EC 6.3.2.1): FLELI_RS17275 (WP_041264937.1, 287 aa)
- CoaBC, Phosphopantothenoylcysteine synthetase (COG0452; EC 4.1.1.36;EC 6.3.2.5): FLELI_RS10560 (WP_014797981.1, 457 aa)
- CoaD, Phosphopantetheine adenylyltransferase (COG0669; EC 2.7.7.3): FLELI_RS15775 (WP_014798972.1, 172 aa)
- CoaE, Dephospho-CoA kinase (COG0237; EC 2.7.1.24): FLELI_RS08790 (WP_014797647.1, 211 aa)
Not found in this genome: GadA (COG0076), aPPS (COG1701), CoaA (COG1072), PanK (COG5146), PoK (COG1829), CAB4 (COG1019)
